Cysteine and methionine metabolism - Macrobrachium rosenbergii (giant freshwater prawn)
KEGG pathway mrj00270
Organism: Macrobrachium rosenbergii (giant freshwater prawn) (Eukaryotes > Animals > other Arthropods > Crustaceans)
The steps and any description are KEGG's general ones. This genome's genes are matched to them by orthology.
Only part of this genome's gene assignments is listed here.
Class: Metabolism > Amino acid metabolism

Cysteine and methionine are sulfur-containing amino acids. Cysteine is synthesized from serine through different pathways in different organism groups. In bacteria and plants, cysteine is converted from serine (via acetylserine) by transfer of hydrogen sulfide. In animals, methionine-derived homocysteine is used as sulfur source and its condensation product with serine (cystathionine) is converted to cysteine. Cysteine is metabolized to pyruvate in multiple routes. Methionine is an essential amino acid, which animals cannot synthesize. In bacteria and plants, methionine is synthesized from aspartate. S-Adenosylmethionine (SAM), synthesized from methionine and ATP, is a methyl group donor in many important transfer reactions including DNA methylation for regulation of gene expression. SAM may also be used to regenerate methionine in the methionine salvage pathway.

## Methionine salvage pathway (module M00034, complete in this genome)
1) L-Methionine => S-Adenosyl-L-methionine. Orthophosphate + Diphosphate + S-Adenosyl-L-methionine <=> ATP + L-Methionine + H2O (R00177, EC 2.5.1.6). Catalysed by S-adenosylmethionine synthetase: Sam-S (136831482), 136832098.
2) S-Adenosyl-L-methionine => S-Adenosylmethioninamine. S-Adenosyl-L-methionine + H+ <=> S-Adenosylmethioninamine + CO2 (R00178, EC 4.1.1.50). Catalysed by S-adenosylmethionine decarboxylase: SamDC (136841533).
3) S-Adenosylmethioninamine => 5'-Methylthioadenosine. S-Adenosylmethioninamine + Putrescine <=> 5'-Methylthioadenosine + Spermidine (R01920, EC 2.5.1.16). Catalysed by spermidine synthase: SpdS (136831542).
4) 5'-Methylthioadenosine => 5-Methylthio-D-ribose. Reaction R01401.
5) 5-Methylthio-D-ribose => S-Methyl-5-thio-D-ribose 1-phosphate. Reaction R04143.
  Alternative to steps 4-5: 5'-Methylthioadenosine => S-Methyl-5-thio-D-ribose 1-phosphate. 5'-Methylthioadenosine + Orthophosphate <=> Adenine + S-Methyl-5-thio-D-ribose 1-phosphate (R01402, EC 2.4.2.28). Catalysed by 5'-methylthioadenosine phosphorylase: Mtap (136830669).
6) S-Methyl-5-thio-D-ribose 1-phosphate <=> S-Methyl-5-thio-D-ribulose 1-phosphate (R04420, EC 5.3.1.23). Catalysed by methylthioribose-1-phosphate isomerase: 136853858.
7) S-Methyl-5-thio-D-ribulose 1-phosphate => 2,3-Diketo-5-methylthiopentyl-1-phosphate. S-Methyl-5-thio-D-ribulose 1-phosphate <=> 2,3-Diketo-5-methylthiopentyl-1-phosphate + H2O (R07392, EC 4.2.1.109). Catalysed by methylthioribulose-1-phosphate dehydratase: 136850241.
8) 2,3-Diketo-5-methylthiopentyl-1-phosphate => 2-Hydroxy-3-keto-5-methylthiopentenyl-1-phosphate. Reaction R07393.
9) 2-Hydroxy-3-keto-5-methylthiopentenyl-1-phosphate => 1,2-Dihydroxy-5-(methylthio)pent-1-en-3-one. Reaction R07394.
  Alternative to steps 8-9: 2,3-Diketo-5-methylthiopentyl-1-phosphate => 1,2-Dihydroxy-5-(methylthio)pent-1-en-3-one. 2,3-Diketo-5-methylthiopentyl-1-phosphate + H2O <=> 1,2-Dihydroxy-5-(methylthio)pent-1-en-3-one + Orthophosphate (R07395, EC 3.1.3.77). Catalysed by enolase-phosphatase E1: Enoph (136842951).
10) 1,2-Dihydroxy-5-(methylthio)pent-1-en-3-one => 4-Methylthio-2-oxobutanoic acid. 1,2-Dihydroxy-5-(methylthio)pent-1-en-3-one + Oxygen <=> 4-Methylthio-2-oxobutanoic acid + Formate (R07364, EC 1.13.11.54). Catalysed by 1,2-dihydroxy-3-keto-5-methylthiopentene dioxygenase: Adi1 (136855907).
11) 4-Methylthio-2-oxobutanoic acid => L-Methionine. 4-Methylthio-2-oxobutanoic acid + L-Glutamate <=> L-Methionine + 2-Oxoglutarate (R07396, EC 2.6.1.5). Catalysed by tyrosine aminotransferase: 136849126.

## Methionine degradation (module M00035, complete in this genome)
1) L-Methionine => S-Adenosyl-L-methionine. Reaction R00177 (Sam-S, 136832098), as in step 1 of module M00034.
2) S-Adenosyl-L-methionine => S-Adenosyl-L-homocysteine. S-Adenosyl-L-methionine + DNA cytosine <=> S-Adenosyl-L-homocysteine + 5-Methylcytosine in DNA (R04858, EC 2.1.1.37). Catalysed by DNA (cytosine-5)-methyltransferase 1: 136826952.
3) S-Adenosyl-L-homocysteine => L-Homocysteine. S-Adenosyl-L-homocysteine + H2O <=> Adenosine + L-Homocysteine (R00192, EC 3.13.2.1). Catalysed by adenosylhomocysteinase: 136839669, Ahcy (136846541).
4) L-Serine + L-Homocysteine => L-Cystathionine. L-Serine + L-Homocysteine <=> L-Cystathionine + H2O (R01290, EC 4.2.1.22). Catalysed by cystathionine beta-synthase: Cbs (136828350).

## Further reactions
  L-Cystathionine => L-Homocysteine. L-Cystathionine + H2O <=> L-Homocysteine + Ammonia + Pyruvate (R01286, EC 4.4.1.13). Catalysed by kynurenine---oxoglutarate transaminase / cysteine-S-conjugate beta-lyase / glutamine---phenylpyruvate transaminase: Kyat (136850113).
  L-Homocysteine => L-Methionine. 5-Methyltetrahydrofolate + L-Homocysteine <=> Tetrahydrofolate + L-Methionine (R00946, EC 2.1.1.13). Catalysed by 5-methyltetrahydrofolate--homocysteine methyltransferase: 136842851.
  L-Cystathionine <=> L-Cysteine. L-Cystathionine + H2O <=> L-Cysteine + Ammonia + 2-Oxobutanoate (R01001, EC 4.4.1.1). Catalysed by cystathionine gamma-lyase: Cth (136825647).
  S-Adenosyl-L-methionine => S-Adenosyl-L-homocysteine. S-Adenosyl-L-methionine + Glycine <=> S-Adenosyl-L-homocysteine + Sarcosine (R00367, EC 2.1.1.20). Catalysed by glycine N-methyltransferase: Gnmt (136839392).
  S-Adenosylmethioninamine => 5'-Methylthioadenosine. S-Adenosylmethioninamine + Spermidine <=> 5'-Methylthioadenosine + Spermine (R02869, EC 2.5.1.22). Catalysed by spermine synthase: Sms (136850183).
  1,2-Dihydroxy-5-(methylthio)pent-1-en-3-one => 3-(Methylthio)propanoate. 1,2-Dihydroxy-5-(methylthio)pent-1-en-3-one + Oxygen <=> 3-(Methylthio)propanoate + Formate + CO (R07363, EC 1.13.11.53). Catalysed by 1,2-dihydroxy-3-keto-5-methylthiopentene dioxygenase: Adi1.
  L-Homocysteine => L-Methionine. Betaine + L-Homocysteine <=> N,N-Dimethylglycine + L-Methionine (R02821, EC 2.1.1.5). Catalysed by betaine-homocysteine S-methyltransferase: 136826229, 136846065, 136846068.
  L-Homocysteine => L-Methionine. S-Methyl-L-methionine + L-Homocysteine <=> 2 L-Methionine (R11063, EC 2.1.1.10). Catalysed by homocysteine S-methyltransferase: 136837050.
  2-Oxobutanoate <=> (S)-2-Aminobutanoate. (S)-2-Aminobutanoate + 2-Oxoglutarate <=> 2-Oxobutanoate + L-Glutamate (R10991, EC 2.6.1.42). Catalysed by branched-chain amino acid aminotransferase: Bcat (136833314).
  (S)-2-Aminobutanoate => gamma-L-Glutamyl-L-2-aminobutyrate. ATP + L-Glutamate + (S)-2-Aminobutanoate <=> ADP + Orthophosphate + gamma-L-Glutamyl-L-2-aminobutyrate (R10993, EC 6.3.2.2). Catalysed by glutamate---cysteine ligase catalytic subunit: Gclc (136843810); glutamate---cysteine ligase regulatory subunit: Gclm (136830428).
  gamma-L-Glutamyl-L-2-aminobutyrate => Ophthalmate. ATP + gamma-L-Glutamyl-L-2-aminobutyrate + Glycine <=> ADP + Orthophosphate + Ophthalmate (R10994, EC 6.3.2.3). Catalysed by glutathione synthase: 136849151.
  2-Oxobutanoate <=> (S)-2-Aminobutanoate. L-Alanine + 2-Oxobutanoate <=> Pyruvate + (S)-2-Aminobutanoate (R10992, EC 2.6.1.44). Catalysed by alanine-glyoxylate transaminase / (R)-3-amino-2-methylpropionate-pyruvate transaminase: 136835396.
  L-Cysteine <=> Pyruvate. L-Cysteine + H2O <=> Hydrogen sulfide + Pyruvate + Ammonia (R00782, EC 4.4.1.1, 4.4.1.13). Catalysed by kynurenine---oxoglutarate transaminase / cysteine-S-conjugate beta-lyase / glutamine---phenylpyruvate transaminase: Kyat; cystathionine gamma-lyase: Cth.
  L-Cysteine => 3-Sulfino-L-alanine. L-Cysteine + Oxygen <=> 3-Sulfino-L-alanine (R00893, EC 1.13.11.20). Catalysed by cysteine dioxygenase: 136833792, 136833793.
  3-Sulfino-L-alanine => 3-Sulfinylpyruvate. 3-Sulfino-L-alanine + 2-Oxoglutarate <=> 3-Sulfinylpyruvate + L-Glutamate (R02619, EC 2.6.1.1). Catalysed by aspartate aminotransferase, cytoplasmic: Got1 (136828065); aspartate aminotransferase, mitochondrial: Got2 (136825288).
  L-Cysteine <=> Mercaptopyruvate. L-Cysteine + 2-Oxoglutarate <=> Mercaptopyruvate + L-Glutamate (R00895, EC 2.6.1.3). Catalysed by cysteine transaminase: Cisd2 (136829336).
  Mercaptopyruvate => 3-Mercaptolactate. 3-Mercaptolactate + NAD+ <=> Mercaptopyruvate + NADH + H+ (R03104, EC 1.1.1.27). Catalysed by L-lactate dehydrogenase: Ldh (136846009).
  L-Cysteine <=> Mercaptopyruvate. L-Cysteine + 2-Oxoglutarate <=> Mercaptopyruvate + Glutamate (R00896, EC 2.6.1.1). Catalysed by aspartate aminotransferase, cytoplasmic: Got1; aspartate aminotransferase, mitochondrial: Got2.
  L-Cysteate <=> 3-Sulfopyruvate. L-Cysteate + 2-Oxoglutarate <=> 3-Sulfopyruvate + L-Glutamate (R02433, EC 2.6.1.1). Catalysed by aspartate aminotransferase, cytoplasmic: Got1; aspartate aminotransferase, mitochondrial: Got2.
  L-Cystine => Thiocysteine. L-Cystine + H2O <=> Pyruvate + Ammonia + Thiocysteine (R02408, EC 4.4.1.1, 4.4.1.13). Catalysed by kynurenine---oxoglutarate transaminase / cysteine-S-conjugate beta-lyase / glutamine---phenylpyruvate transaminase: Kyat; cystathionine gamma-lyase: Cth.
  L-Serine => Dehydroalanine. L-Serine <=> Dehydroalanine + H2O (R00590, EC 4.3.1.17). Catalysed by L-serine/L-threonine ammonia-lyase: 136855401.
  O-Phospho-L-serine <=> 3-Phosphonooxypyruvate. O-Phospho-L-serine + 2-Oxoglutarate <=> 3-Phosphonooxypyruvate + L-Glutamate (R04173, EC 2.6.1.52). Catalysed by phosphoserine aminotransferase: 136838554.
  3-Phosphonooxypyruvate <=> 3-Phospho-D-glycerate. 3-Phospho-D-glycerate + NAD+ <=> 3-Phosphonooxypyruvate + NADH + H+ (R01513, EC 1.1.1.95). Catalysed by D-3-phosphoglycerate dehydrogenase / 2-oxoglutarate reductase: 136834869.
  (2R)-3-Sulfolactate <=> 3-Sulfopyruvate. (2R)-3-Sulfolactate + NAD+ <=> 3-Sulfopyruvate + NADH + H+ (R07136, EC 1.1.1.37). Catalysed by malate dehydrogenase: Mdh1 (136830323); malate dehydrogenase: Mdh2 (136850554).

## Modules complete in this genome
  Methionine degradation (M00035)
  Methionine salvage pathway (M00034)
  Cysteine biosynthesis, homocysteine + serine => cysteine (M00338)
